Pathway: Mycolic acid biosynthesis - Streptococcus ratti
KEGG pathway srat00074
Organism: Streptococcus ratti (Prokaryotes > Bacteria > Bacilli > Streptococcus)
The steps and any description are KEGG's general ones. This genome's genes are matched to them by orthology.
Class: Metabolism > Lipid metabolism

Mycolic acids are alpha-alkyl, beta-hydroxy long-chain fatty acids, which are essential components of the cell walls of mycobacteria and related bacteria such as Nocardia and Rhodococcus. The structures of mycolic acids are composed of a meromycolic chain and an alpha-branch. Functional groups and carbon chain lengths vary depending on the genus, species and strain levels of bacteria. Corynebacteria also synthesize mycolic acids, called corynomycolic acids, which are shorter and less modified than mycobacterial mycolic acids. In mycobacteria, the biosynthetic pathway starts with de novo synthesis and elongation of fatty acids by FAS I and FAS II, respectively. FAS II products undergo further elongation, desaturation and modification to produce meromycolic acids, while carboxylation of very-long-chain acyl-CoA further elongated by FAS I yields carboxyacyl-CoA (alpha-branch). Mycolic beta-ketoester formed by condensation of the activated meromycolic chain and the carboxylated acyl chain, upon reduction, leads to the mature mycolate, TMM (trehalose monomycolate). Mycolyltransferase (Ag85) then catalyzes the transfer of a mycolate from TMM to the cell wall arabinogalactan and to other TMMs to form mAGP and TDM (trehalose dimycolate), respectively.

## Reactions
- Malonyl-CoA + Acyl-carrier protein => Malonyl-[acyl-carrier protein]. Malonyl-CoA + Acyl-carrier protein <=> CoA + Malonyl-[acyl-carrier protein] (R01626, EC 2.3.1.39). Catalysed by [acyl-carrier-protein] S-malonyltransferase: fabD (FY406_05830).
- Apo-[acyl-carrier protein] => Acyl-carrier protein. CoA + Apo-[acyl-carrier protein] <=> Adenosine 3',5'-bisphosphate + Acyl-carrier protein (R01625, EC 2.7.8.7). Catalysed by holo-[acyl-carrier protein] synthase: FY406_04720.

## Other genes on the map
- FY406_03030: acyl carrier protein [K02078]
- FY406_05820: acyl carrier protein [K02078]
